CDP-diacylglycerol biosynthesis in Brumimicrobium salinarum

Class: Phospholipid metabolism. Proteins placed by automatic annotation (unreviewed entries).

Sub-pathway: CDP-diacylglycerol from sn-glycerol 3-phosphate
Step 3 of 3: phosphatidate cytidylyltransferase (EC 2.7.7.41). Genes: CW751_09500 (A0A2I0R1Y3)
  a 1,2-diacyl-sn-glycero-3-phosphate + CTP + H(+) = a CDP-1,2-diacyl-sn-glycerol + diphosphate [RHEA:16229]
